Photosynthesis > photophosphorylation > photosystem II > LHC-II complex > component LHCb5
Brassica napus, MapMan bin assignment (PLAZA 5.0)

Identifier: 1.1.1.1.3
Parent bin: Photosynthesis > photophosphorylation > photosystem II > LHC-II complex

Genes assigned to this bin (5):
A03p28950, A09p28740, C02p42340, C03p34990, C09p36480
